KDO(2)-lipid A biosynthesis in Acetobacter oeni

Class: Glycolipid biosynthesis. Proteins placed by automatic annotation (unreviewed entries).

Other members. Genes: acpP (AOE01nite_17810, A0A511XKS8)
